Metabolic network rhea_BRADU of Bradyrhizobium diazoefficiens (strain JCM 10833 / BCRC 13528 / IAM 13628 / NBRC 14792 / USDA 110): one group of reactions.

- lipoyl-dependent peroxiredoxin: N(6)-[(R)-lipoyl]-L-lysyl-[lipoyl-carrier protein] + an alcohol + H2O <=> N(6)-[(R)-dihydrolipoyl]-L-lysyl-[lipoyl-carrier protein] + a hydroperoxide [generic compartment 1]. Genes: ahpD
- catalase peroxidase: AH2 + H2O2 <=> A + 2 H2O [generic compartment 1]. Genes: blr0778
- catalase peroxidase: 2 H2O2 <=> O2 + 2 H2O [generic compartment 1]. Genes: blr0778

Group: Oxidoreductases: acting on a peroxide as acceptor (EC 1.11)
